Monobactam biosynthesis - Staphylococcus massiliensis WGS1515
KEGG pathway smls00261
Organism: Staphylococcus massiliensis WGS1515
Projected from a reference pathway through KEGG orthologs, so not all of it need apply to this organism.
Only part of this genome's gene assignments is listed here.
Class: Metabolism > Biosynthesis of other secondary metabolites

Reactions:
  (2S,4S)-4-Hydroxy-2,3,4,5-tetrahydrodipicolinate => 2,3,4,5-Tetrahydrodipicolinate. 2,3,4,5-Tetrahydrodipicolinate + NAD+ + H2O <=> (2S,4S)-4-Hydroxy-2,3,4,5-tetrahydrodipicolinate + NADH + H+ (R04198, EC 1.17.1.8). Catalysed by 4-hydroxy-tetrahydrodipicolinate reductase: dapB (ACF3N8_08610).
  (2S,4S)-4-Hydroxy-2,3,4,5-tetrahydrodipicolinate => 2,3,4,5-Tetrahydrodipicolinate. 2,3,4,5-Tetrahydrodipicolinate + NADP+ + H2O <=> (2S,4S)-4-Hydroxy-2,3,4,5-tetrahydrodipicolinate + NADPH + H+ (R04199, EC 1.17.1.8). Catalysed by 4-hydroxy-tetrahydrodipicolinate reductase: dapB.
